Type IV secretion system in Rhizobacter gummiphilus NS21

Genome GCF_002116905.1 (Betaproteobacteria); 5 of 18 orthologous groups present.

- VirB4, Type IV secretion system ATPase VirB4 (COG3451): A4W93_RS16810 (WP_157131674.1, 835 aa)
- VirB9, Type IV secretion/DNA transfer system protein VirB9/TraO/TrbG/CagX (COG3504): A4W93_RS14055 (WP_085751194.1, 278 aa), A4W93_RS14065 (WP_169726540.1, 347 aa)
- VirB10, Type IV secretion/DNA transfer system protein VirB10/TraF (COG2948): A4W93_RS14060 (WP_085751195.1, 431 aa)
- VirD4, Type IV secretion/DNA transfer system ATPase VirD4/TraG/TraD (COG3505): A4W93_RS16830 (WP_157782177.1, 627 aa)
- TrbF, Type IV secretion/DNA transfer system protein TrbF, VirB8/TrbF family (COG3701): A4W93_RS14050 (WP_169726539.1, 249 aa)
Not found in this genome: VirB1 (COG6031), VirB2 (COG3838), VirB3 (COG3702), VirB5 (COG6032), VirB6 (COG3704), VirB7 (COG6033), VirB8 (COG3736), VirB11 (COG0630), VirD2 (COG3843), VirJ (COG3946), TraF (COG4959), TrbD (COG5268), TrbL (COG3846)
